One subsystem of AGORA2 Pediococcus acidilactici ERR2221334, a genome-scale metabolic model of Pediococcus acidilactici ERR2221334, version 2.01: 5 reactions and 5 genes.
Reactions are grouped by the subsystem they have in other AGORA2 strains.

reaction | equation | compartment | EC | gene rule | PMID
Hydroxymethylglutaryl CoA synthase | CoA + H+ + Hydroxymethylglutaryl-CoA <-> Acetoacetyl-CoA + Acetyl-CoA + H2O | cytoplasm | 2.3.3.10 | ERR2221334.contigs.RAST.CDS.1296 | -
Mevalonate Kinase (ATP) Cytosol | ATP + (R)-mevalonate -> (R)-5-phosphonatomevalonate(3-) + ADP + H+ | cytoplasm | - | ERR2221334.contigs.RAST.CDS.1238 | -
Phosphomevalonate Kinase, Cytosol | (R)-5-phosphonatomevalonate(3-) + ATP -> (R)-5-Diphosphomevalonate + ADP | cytoplasm | - | ERR2221334.contigs.RAST.CDS.1240 | -
Diphosphomevalonate Decarboxylase, Cytosol | (R)-5-Diphosphomevalonate + ATP -> ADP + CO2 + Isopentenyl diphosphate + phosphate | cytoplasm | - | ERR2221334.contigs.RAST.CDS.1239 | -
Isopentenyl-Diphosphate D-Isomerase | Isopentenyl diphosphate <-> Dimethylallyl diphosphate | cytoplasm | 5.3.3.2 | ERR2221334.contigs.RAST.CDS.1241 | -

Subsystem: Squalene and cholesterol synthesis